Fatty acid biosynthesis - Pandoraea faecigallinarum
KEGG pathway pfg00061
Organism: Pandoraea faecigallinarum (Prokaryotes > Bacteria > Betaproteobacteria > Pandoraea)
The steps and any description are KEGG's general ones. This genome's genes are matched to them by orthology.
Class: Metabolism > Lipid metabolism

Fatty acid biosynthesis, elongation (module M00083, complete in this genome):
(1) Acetyl-[acyl-carrier protein] + Malonyl-[acyl-carrier protein] => Acetoacetyl-[acp]. Acetyl-[acyl-carrier protein] + Malonyl-[acyl-carrier protein] <=> Acetoacetyl-[acp] + CO2 + Acyl-carrier protein (R04355, EC 2.3.1.179). Catalysed by 3-oxoacyl-[acyl-carrier-protein] synthase II: AB870_07095.
(2) Acetoacetyl-[acp] <=> (3R)-3-Hydroxybutanoyl-[acyl-carrier protein]. (3R)-3-Hydroxybutanoyl-[acyl-carrier protein] + NADP+ <=> Acetoacetyl-[acp] + NADPH + H+ (R04533, EC 1.1.1.100). Catalysed by 3-oxoacyl-[acyl-carrier protein] reductase: AB870_00880, AB870_02455, AB870_04475, AB870_05755, AB870_06345, fabG (AB870_07105), AB870_14635, fabG (AB870_17675), AB870_20875, AB870_22520.
(3) (3R)-3-Hydroxybutanoyl-[acyl-carrier protein] <=> But-2-enoyl-[acyl-carrier protein]. (3R)-3-Hydroxybutanoyl-[acyl-carrier protein] <=> But-2-enoyl-[acyl-carrier protein] + H2O (R04428, EC 4.2.1.59). Catalysed by 3-hydroxyacyl-[acyl-carrier-protein] dehydratase: AB870_21545.
(4) But-2-enoyl-[acyl-carrier protein] <=> Butyryl-[acp]. Butyryl-[acp] + NAD+ <=> But-2-enoyl-[acyl-carrier protein] + NADH + H+ (R04429, EC 1.3.1.9). Catalysed by enoyl-[acyl-carrier protein] reductase / trans-2-enoyl-CoA reductase (NAD+): AB870_04815.
(5) Butyryl-[acp] + Malonyl-[acyl-carrier protein] => 3-Oxohexanoyl-[acp]. Butyryl-[acp] + Malonyl-[acyl-carrier protein] <=> 3-Oxohexanoyl-[acp] + CO2 + Acyl-carrier protein (R04952, EC 2.3.1.179). Catalysed by 3-oxoacyl-[acyl-carrier-protein] synthase II: AB870_07095.
(6) 3-Oxohexanoyl-[acp] <=> (3R)-3-Hydroxyhexanoyl-[acyl-carrier protein]. (3R)-3-Hydroxyhexanoyl-[acyl-carrier protein] + NADP+ <=> 3-Oxohexanoyl-[acp] + NADPH + H+ (R04953, EC 1.1.1.100). Catalysed by 3-oxoacyl-[acyl-carrier protein] reductase: AB870_00880, AB870_02455, AB870_04475, AB870_05755, AB870_06345, fabG, AB870_14635, AB870_20875, AB870_22520.
(7) (3R)-3-Hydroxyhexanoyl-[acyl-carrier protein] <=> trans-Hex-2-enoyl-[acp]. (3R)-3-Hydroxyhexanoyl-[acyl-carrier protein] <=> trans-Hex-2-enoyl-[acp] + H2O (R04954, EC 4.2.1.59). Catalysed by 3-hydroxyacyl-[acyl-carrier-protein] dehydratase: AB870_21545.
(8) trans-Hex-2-enoyl-[acp] <=> Hexanoyl-[acp]. Hexanoyl-[acp] + NAD+ <=> trans-Hex-2-enoyl-[acp] + NADH + H+ (R04955, EC 1.3.1.9). Catalysed by enoyl-[acyl-carrier protein] reductase / trans-2-enoyl-CoA reductase (NAD+): AB870_04815.
(9) Hexanoyl-[acp] + Malonyl-[acyl-carrier protein] => 3-Oxooctanoyl-[acp]. Hexanoyl-[acp] + Malonyl-[acyl-carrier protein] <=> 3-Oxooctanoyl-[acp] + CO2 + Acyl-carrier protein (R04957, EC 2.3.1.179). Catalysed by 3-oxoacyl-[acyl-carrier-protein] synthase II: AB870_07095.
(10) 3-Oxooctanoyl-[acp] <=> (3R)-3-Hydroxyoctanoyl-[acyl-carrier protein]. (3R)-3-Hydroxyoctanoyl-[acyl-carrier protein] + NADP+ <=> 3-Oxooctanoyl-[acp] + NADPH + H+ (R04536, EC 1.1.1.100). Catalysed by 3-oxoacyl-[acyl-carrier protein] reductase: AB870_00880, AB870_02455, AB870_04475, AB870_05755, AB870_06345, fabG, AB870_14635, AB870_20875, AB870_22520.
(11) (3R)-3-Hydroxyoctanoyl-[acyl-carrier protein] <=> trans-Oct-2-enoyl-[acp]. (3R)-3-Hydroxyoctanoyl-[acyl-carrier protein] <=> trans-Oct-2-enoyl-[acp] + H2O (R04537, EC 4.2.1.59). Catalysed by 3-hydroxyacyl-[acyl-carrier-protein] dehydratase: AB870_21545.
(12) trans-Oct-2-enoyl-[acp] <=> Octanoyl-[acp]. Octanoyl-[acp] + NAD+ <=> trans-Oct-2-enoyl-[acp] + NADH + H+ (R04958, EC 1.3.1.9). Catalysed by enoyl-[acyl-carrier protein] reductase / trans-2-enoyl-CoA reductase (NAD+): AB870_04815.
(13) Octanoyl-[acp] + Malonyl-[acyl-carrier protein] => 3-Oxodecanoyl-[acp]. Octanoyl-[acp] + Malonyl-[acyl-carrier protein] <=> 3-Oxodecanoyl-[acp] + CO2 + Acyl-carrier protein (R04960, EC 2.3.1.179). Catalysed by 3-oxoacyl-[acyl-carrier-protein] synthase II: AB870_07095.
(14) 3-Oxodecanoyl-[acp] <=> (3R)-3-Hydroxydecanoyl-[acyl-carrier protein]. (3R)-3-Hydroxydecanoyl-[acyl-carrier protein] + NADP+ <=> 3-Oxodecanoyl-[acp] + NADPH (R04534, EC 1.1.1.100). Catalysed by 3-oxoacyl-[acyl-carrier protein] reductase: AB870_00880, AB870_02455, AB870_04475, AB870_05755, AB870_06345, fabG, AB870_14635, AB870_20875, AB870_22520.
(15) (3R)-3-Hydroxydecanoyl-[acyl-carrier protein] <=> trans-Dec-2-enoyl-[acp]. (3R)-3-Hydroxydecanoyl-[acyl-carrier protein] <=> trans-Dec-2-enoyl-[acp] + H2O (R04535, EC 4.2.1.59). Catalysed by 3-hydroxyacyl-[acyl-carrier-protein] dehydratase: AB870_21545.
(16) trans-Dec-2-enoyl-[acp] <=> Decanoyl-[acp]. Decanoyl-[acp] + NAD+ <=> trans-Dec-2-enoyl-[acp] + NADH + H+ (R04961, EC 1.3.1.9). Catalysed by enoyl-[acyl-carrier protein] reductase / trans-2-enoyl-CoA reductase (NAD+): AB870_04815.
(17) Decanoyl-[acp] + Malonyl-[acyl-carrier protein] => 3-Oxododecanoyl-[acp]. Decanoyl-[acp] + Malonyl-[acyl-carrier protein] <=> 3-Oxododecanoyl-[acp] + CO2 + Acyl-carrier protein (R04963, EC 2.3.1.179). Catalysed by 3-oxoacyl-[acyl-carrier-protein] synthase II: AB870_07095.
(18) 3-Oxododecanoyl-[acp] <=> (3R)-3-Hydroxydodecanoyl-[acyl-carrier protein]. (3R)-3-Hydroxydodecanoyl-[acyl-carrier protein] + NADP+ <=> 3-Oxododecanoyl-[acp] + NADPH + H+ (R04964, EC 1.1.1.100). Catalysed by 3-oxoacyl-[acyl-carrier protein] reductase: AB870_00880, AB870_02455, AB870_04475, AB870_05755, AB870_06345, fabG, AB870_14635, AB870_20875, AB870_22520.
(19) (3R)-3-Hydroxydodecanoyl-[acyl-carrier protein] <=> trans-Dodec-2-enoyl-[acp]. (3R)-3-Hydroxydodecanoyl-[acyl-carrier protein] <=> trans-Dodec-2-enoyl-[acp] + H2O (R04965, EC 4.2.1.59). Catalysed by 3-hydroxyacyl-[acyl-carrier-protein] dehydratase: AB870_21545.
(20) trans-Dodec-2-enoyl-[acp] <=> Dodecanoyl-[acyl-carrier protein]. Dodecanoyl-[acyl-carrier protein] + NAD+ <=> trans-Dodec-2-enoyl-[acp] + NADH + H+ (R04724, EC 1.3.1.9). Catalysed by enoyl-[acyl-carrier protein] reductase / trans-2-enoyl-CoA reductase (NAD+): AB870_04815.
(21) Dodecanoyl-[acyl-carrier protein] + Malonyl-[acyl-carrier protein] => 3-Oxotetradecanoyl-[acp]. Dodecanoyl-[acyl-carrier protein] + Malonyl-[acyl-carrier protein] <=> 3-Oxotetradecanoyl-[acp] + CO2 + Acyl-carrier protein (R04726, EC 2.3.1.179). Catalysed by 3-oxoacyl-[acyl-carrier-protein] synthase II: AB870_07095.
(22) 3-Oxotetradecanoyl-[acp] <=> (3R)-3-Hydroxytetradecanoyl-[acyl-carrier protein]. (3R)-3-Hydroxytetradecanoyl-[acyl-carrier protein] + NADP+ <=> 3-Oxotetradecanoyl-[acp] + NADPH + H+ (R04566, EC 1.1.1.100). Catalysed by 3-oxoacyl-[acyl-carrier protein] reductase: AB870_00880, AB870_02455, AB870_04475, AB870_05755, AB870_06345, fabG, AB870_14635, AB870_20875, AB870_22520.
(23) (3R)-3-Hydroxytetradecanoyl-[acyl-carrier protein] <=> trans-Tetradec-2-enoyl-[acp]. (3R)-3-Hydroxytetradecanoyl-[acyl-carrier protein] <=> trans-Tetradec-2-enoyl-[acp] + H2O (R04568, EC 4.2.1.59). Catalysed by 3-hydroxyacyl-[acyl-carrier-protein] dehydratase: AB870_21545.
(24) trans-Tetradec-2-enoyl-[acp] <=> Tetradecanoyl-[acp]. Tetradecanoyl-[acp] + NAD+ <=> trans-Tetradec-2-enoyl-[acp] + NADH + H+ (R04966, EC 1.3.1.9). Catalysed by enoyl-[acyl-carrier protein] reductase / trans-2-enoyl-CoA reductase (NAD+): AB870_04815.
(25) Tetradecanoyl-[acp] + Malonyl-[acyl-carrier protein] => 3-Oxohexadecanoyl-[acp]. Tetradecanoyl-[acp] + Malonyl-[acyl-carrier protein] <=> 3-Oxohexadecanoyl-[acp] + CO2 + Acyl-carrier protein (R04968, EC 2.3.1.179). Catalysed by 3-oxoacyl-[acyl-carrier-protein] synthase II: AB870_07095.
(26) 3-Oxohexadecanoyl-[acp] <=> (3R)-3-Hydroxypalmitoyl-[acyl-carrier protein]. (3R)-3-Hydroxypalmitoyl-[acyl-carrier protein] + NADP+ <=> 3-Oxohexadecanoyl-[acp] + NADPH + H+ (R04543, EC 1.1.1.100). Catalysed by 3-oxoacyl-[acyl-carrier protein] reductase: AB870_00880, AB870_02455, AB870_04475, AB870_05755, AB870_06345, fabG, AB870_14635, AB870_20875, AB870_22520.
(27) (3R)-3-Hydroxypalmitoyl-[acyl-carrier protein] <=> trans-Hexadec-2-enoyl-[acp]. (3R)-3-Hydroxypalmitoyl-[acyl-carrier protein] <=> trans-Hexadec-2-enoyl-[acp] + H2O (R04544, EC 4.2.1.59). Catalysed by 3-hydroxyacyl-[acyl-carrier-protein] dehydratase: AB870_21545.
(28) trans-Hexadec-2-enoyl-[acp] <=> Hexadecanoyl-[acp]. Hexadecanoyl-[acp] + NAD+ <=> trans-Hexadec-2-enoyl-[acp] + NADH + H+ (R04969, EC 1.3.1.9). Catalysed by enoyl-[acyl-carrier protein] reductase / trans-2-enoyl-CoA reductase (NAD+): AB870_04815.

Fatty acid biosynthesis, initiation (module M00082, complete in this genome):
(1) Acetyl-CoA <=> Malonyl-CoA. ATP + Acetyl-CoA + HCO3- <=> ADP + Orthophosphate + Malonyl-CoA (R00742, EC 6.4.1.2). Catalysed by acetyl-CoA carboxylase, biotin carboxylase subunit: AB870_08320, AB870_22555; acetyl-CoA carboxylase carboxyl transferase subunit alpha: AB870_20185; acetyl-CoA carboxylase carboxyl transferase subunit beta: AB870_20055; acetyl-CoA carboxylase biotin carboxyl carrier protein: AB870_08315.
(2) Malonyl-CoA => Malonyl-[acyl-carrier protein]. Malonyl-CoA + Acyl-carrier protein <=> CoA + Malonyl-[acyl-carrier protein] (R01626, EC 2.3.1.39). Catalysed by [acyl-carrier-protein] S-malonyltransferase: AB870_07110.
(3) From the substrate of step 1: Acetyl-CoA => Acetyl-[acyl-carrier protein]. Reaction R01624. No gene is listed for this step.
(4) Acetyl-[acyl-carrier protein] + Malonyl-[acyl-carrier protein] => Acetoacetyl-[acp]. Reaction R04355 (AB870_07095), as in step 1 of module M00083.
- Alternative to steps 3-4: Acetyl-CoA + Malonyl-[acyl-carrier protein] => Acetoacetyl-[acp]. Acetyl-CoA + Malonyl-[acyl-carrier protein] <=> Acetoacetyl-[acp] + CoA + CO2 (R10707, EC 2.3.1.180). Catalysed by 3-oxoacyl-[acyl-carrier-protein] synthase III: AB870_07115.

Further reactions:
- Hexadecanoic acid => Palmitoyl-CoA. ATP + Hexadecanoic acid + CoA <=> AMP + Palmitoyl-CoA + Diphosphate (R01280, EC 6.2.1.3). Catalysed by long-chain-fatty-acid---CoA ligase: AB870_00895, AB870_02200, AB870_04785, AB870_06500.
- Acyl-[acyl-carrier protein] + Malonyl-[acyl-carrier protein] => 3-Oxoacyl-[acyl-carrier protein]. Acyl-[acyl-carrier protein] + Malonyl-[acyl-carrier protein] <=> 3-Oxoacyl-[acyl-carrier protein] + CO2 + Acyl-carrier protein (R02768, EC 2.3.1.179). Catalysed by 3-oxoacyl-[acyl-carrier-protein] synthase II: AB870_07095.
- 3-Oxoacyl-[acyl-carrier protein] <=> (3R)-3-Hydroxyacyl-[acyl-carrier protein]. (3R)-3-Hydroxyacyl-[acyl-carrier protein] + NADP+ <=> 3-Oxoacyl-[acyl-carrier protein] + NADPH + H+ (R02767, EC 1.1.1.100). Catalysed by 3-oxoacyl-[acyl-carrier protein] reductase: AB870_00880, AB870_02455, AB870_04475, AB870_05755, AB870_06345, fabG, AB870_14635, AB870_20875, AB870_22520.
- (3R)-3-Hydroxyacyl-[acyl-carrier protein] <=> trans-2,3-Dehydroacyl-[acyl-carrier protein]. (3R)-3-Hydroxyacyl-[acyl-carrier protein] <=> trans-2,3-Dehydroacyl-[acyl-carrier protein] + H2O (R10208, EC 4.2.1.59). Catalysed by 3-hydroxyacyl-[acyl-carrier-protein] dehydratase: AB870_21545.
- trans-2,3-Dehydroacyl-[acyl-carrier protein] <=> Acyl-[acyl-carrier protein]. Acyl-[acyl-carrier protein] + NAD+ <=> trans-2,3-Dehydroacyl-[acyl-carrier protein] + NADH + H+ (R01403, EC 1.3.1.9). Catalysed by enoyl-[acyl-carrier protein] reductase / trans-2-enoyl-CoA reductase (NAD+): AB870_04815.
- Hexadecanoyl-[acp] + Malonyl-[acyl-carrier protein] => 3-Oxostearoyl-[acp]. Hexadecanoyl-[acp] + Malonyl-[acyl-carrier protein] <=> 3-Oxostearoyl-[acp] + Acyl-carrier protein + CO2 (R07762, EC 2.3.1.179). Catalysed by 3-oxoacyl-[acyl-carrier-protein] synthase II: AB870_07095.
- 3-Oxostearoyl-[acp] <=> (3R)-3-Hydroxyoctadecanoyl-[acyl-carrier protein]. 3-Oxostearoyl-[acp] + NADPH + H+ <=> (3R)-3-Hydroxyoctadecanoyl-[acyl-carrier protein] + NADP+ (R07763, EC 1.1.1.100). Catalysed by 3-oxoacyl-[acyl-carrier protein] reductase: AB870_00880, AB870_02455, AB870_04475, AB870_05755, AB870_06345, fabG, AB870_14635, AB870_20875, AB870_22520.
- (3R)-3-Hydroxyoctadecanoyl-[acyl-carrier protein] <=> (2E)-Octadecenoyl-[acp]. (3R)-3-Hydroxyoctadecanoyl-[acyl-carrier protein] <=> (2E)-Octadecenoyl-[acp] + H2O (R07764, EC 2.3.1.-, 4.2.1.-). Catalysed by 3-hydroxyacyl-[acyl-carrier-protein] dehydratase: AB870_21545.
- Long-chain fatty acid => Long-chain acyl-CoA. ATP + Long-chain fatty acid + CoA <=> AMP + Diphosphate + Long-chain acyl-CoA (R00390, EC 6.2.1.3). Catalysed by long-chain-fatty-acid---CoA ligase: AB870_00895, AB870_02200, AB870_04785, AB870_06500.

Other genes on the map:
- AB870_07100: acyl carrier protein [K02078]

Compounds on the reference map, across all species:
Acetyl-CoA; Malonyl-CoA; Palmitoyl-CoA; Acyl-[acyl-carrier protein]; Acyl-carrier protein; Hexadecanoic acid; Malonate; Long-chain fatty acid; 3-Oxoacyl-[acyl-carrier protein]; trans-2,3-Dehydroacyl-[acyl-carrier protein]; (9Z)-Octadecenoic acid; Oleoyl-[acyl-carrier protein]; Malonyl-[acyl-carrier protein]; (3R)-3-Hydroxyacyl-[acyl-carrier protein]; Octadecanoic acid; Decanoic acid; Dodecanoic acid; Long-chain acyl-CoA; Acetyl-[acyl-carrier protein]; Octadecanoyl-[acyl-carrier protein]; cis-Dec-3-enoyl-[acp]; But-2-enoyl-[acyl-carrier protein]; (3R)-3-Hydroxybutanoyl-[acyl-carrier protein]; (3R)-3-Hydroxydecanoyl-[acyl-carrier protein]; (3R)-3-Hydroxyoctanoyl-[acyl-carrier protein]; (3R)-3-Hydroxypalmitoyl-[acyl-carrier protein]; (3R)-3-Hydroxytetradecanoyl-[acyl-carrier protein]; Dodecanoyl-[acyl-carrier protein]; Acetoacetyl-[acp]; Butyryl-[acp]; 3-Oxohexanoyl-[acp]; (3R)-3-Hydroxyhexanoyl-[acyl-carrier protein]; trans-Hex-2-enoyl-[acp]; Hexanoyl-[acp]; 3-Oxooctanoyl-[acp]; trans-Oct-2-enoyl-[acp]; Octanoyl-[acp]; 3-Oxodecanoyl-[acp]; trans-Dec-2-enoyl-[acp]; Decanoyl-[acp]; 3-Oxododecanoyl-[acp]; (3R)-3-Hydroxydodecanoyl-[acyl-carrier protein]; trans-Dodec-2-enoyl-[acp]; 3-Oxotetradecanoyl-[acp]; trans-Tetradec-2-enoyl-[acp]; Tetradecanoyl-[acp]; 3-Oxohexadecanoyl-[acp]; trans-Hexadec-2-enoyl-[acp]; Hexadecanoyl-[acp]; Octanoic acid; Tetradecanoic acid; (9Z)-Hexadecenoic acid; 3-Oxostearoyl-[acp]; (3R)-3-Hydroxyoctadecanoyl-[acyl-carrier protein]; (2E)-Octadecenoyl-[acp]; Hexadecenoyl-[acyl-carrier protein]; Long-chain acyl-[acyl-carrier protein]; n-7 Unsaturated acyl-[acyl-carrier protein]

Modules complete in this genome:
- beta-Oxidation, acyl-CoA synthesis (M00086)
- Fatty acid biosynthesis, initiation (M00082)
- Fatty acid biosynthesis, elongation (M00083)

Related pathways:
- Citrate cycle (TCA cycle); Fatty acid degradation; beta-Alanine metabolism; Glycerolipid metabolism; Glycerophospholipid metabolism; Pyruvate metabolism; Lipoic acid metabolism
